Organism: Oryza sativa Kitaake
Source: MapMan bin assignment (PLAZA 5.0)

Genes assigned to this bin (2):
- OsKitaake03g067400
- OsKitaake03g235600

MapMan bin: Vesicle trafficking > endocytic trafficking > ESCRT-mediated sorting > ESCRT-I complex > component VPS37
Identifier: 22.4.1.1.3
Parent bin: Vesicle trafficking > endocytic trafficking > ESCRT-mediated sorting > ESCRT-I complex
